Pathway: N-Glycan biosynthesis - Bos indicus (zebu cattle)
KEGG pathway biu00510
Organism: Bos indicus (zebu cattle) (Eukaryotes > Animals > Mammals > Artiodactyla)
Derived from the reference map by orthology, which does not show that the pathway is active here.
Class: Metabolism > Glycan biosynthesis and metabolism

## N-glycan biosynthesis, complex type (module M00075, complete in this genome)
1) (GlcNAc)3 (Man)5 (Asn)1 => (GlcNAc)3 (Man)3 (Asn)1. G00013 + 2 H2O <=> G00014 + 2 alpha-D-Mannose (R05984, EC 3.2.1.114). Catalysed by alpha-mannosidase II: MAN2A1 (109562380), MAN2A2 (109575464).
2) (GlcNAc)3 (Man)3 (Asn)1 => (GlcNAc)4 (Man)3 (Asn)1. UDP-N-acetyl-D-glucosamine + G00014 <=> UDP + G00015 (R05985, EC 2.4.1.143). Catalysed by alpha-1,6-mannosyl-glycoprotein beta-1,2-N-acetylglucosaminyltransferase: MGAT2 (109564345).
3) (GlcNAc)4 (Man)3 (Asn)1 => (GlcNAc)5 (Man)3 (Asn)1. UDP-N-acetyl-D-glucosamine + G00015 <=> UDP + G00019 (R05986, EC 2.4.1.144). Catalysed by beta-1,4-mannosyl-glycoprotein beta-1,4-N-acetylglucosaminyltransferase: MGAT3 (109559830).
4) From the product of step 2: (GlcNAc)4 (Man)3 (Asn)1 => (GlcNAc)5 (Man)3 (Asn)1. UDP-N-acetyl-D-glucosamine + G00015 <=> UDP + G00020 (R05987, EC 2.4.1.145). Catalysed by alpha-1,3-mannosylglycoprotein beta-1,4-N-acetylglucosaminyltransferase A/B: MGAT4B (109560799), MGAT4A (109565825), MGAT4D (109570866).
5) (GlcNAc)5 (Man)3 (Asn)1 => (GlcNAc)6 (Man)3 (Asn)1. UDP-N-acetyl-D-glucosamine + G00020 <=> UDP + G00021 (R05991, EC 2.4.1.155). Catalysed by alpha-1,3(6)-mannosylglycoprotein beta-1,6-N-acetyl-glucosaminyltransferase: MGAT5 (109568385); mannosyl alpha-1,6-glycoprotein beta-1,6-N-acetyl-glucosaminyltransferase, isozyme B: MGAT5B (109574536).
6) (GlcNAc)6 (Man)3 (Asn)1 => (GlcNAc)7 (Man)3 (Asn)1. UDP-N-acetyl-D-glucosamine + G00021 <=> UDP + G00022 (R05992, EC 2.4.1.201). Catalysed by alpha-1,3-mannosylglycoprotein beta-1,4-N-acetylglucosaminyltransferase C: MGAT4C (109558955).
7) From the product of step 2: (GlcNAc)4 (Man)3 (Asn)1 => Core fucose. GDP-L-fucose + G00015 <=> GDP + Core fucose (R05988, EC 2.4.1.68). Catalysed by glycoprotein 6-alpha-L-fucosyltransferase: FUT8 (109565258).
8) Core fucose => (Gal)2 (GlcNAc)4 (LFuc)1 (Man)3 (Asn)1. 2 UDP-D-galactose + Core fucose <=> 2 UDP + G00017 (R05989, EC 2.4.1.38). Catalysed by beta-1,4-galactosyltransferase 1: B4GALT1 (109563168); beta-1,4-galactosyltransferase 2: B4GALT2 (109556391); beta-1,4-galactosyltransferase 3: B4GALT3 (109578355).
9) (Gal)2 (GlcNAc)4 (LFuc)1 (Man)3 (Asn)1 => DS 3. 2 CMP-N-acetylneuraminate + G00017 <=> 2 CMP + DS 3 (R05990, EC 2.4.3.1). Catalysed by beta-galactoside alpha-2,6-sialyltransferase (sialyltransferase 1): ST6GAL1 (109556984).

## N-glycan precursor biosynthesis (module M00055, partly present)
1) Dolichyl phosphate => N-Acetyl-D-glucosaminyldiphosphodolichol. UDP-N-acetyl-alpha-D-glucosamine + Dolichyl phosphate <=> UMP + N-Acetyl-D-glucosaminyldiphosphodolichol (R05969, EC 2.7.8.15). Catalysed by UDP-N-acetylglucosamine--dolichyl-phosphate N-acetylglucosaminephosphotransferase: DPAGT1 (109569699).
2) N-Acetyl-D-glucosaminyldiphosphodolichol => N,N'-Chitobiosyldiphosphodolichol. UDP-N-acetyl-D-glucosamine + N-Acetyl-D-glucosaminyldiphosphodolichol <=> UDP + N,N'-Chitobiosyldiphosphodolichol (R05970, EC 2.4.1.141). Catalysed by beta-1,4-N-acetylglucosaminyltransferase: 109555228, 109555229; beta-1,4-N-acetylglucosaminyltransferase: ALG14 (109556037).
3) N,N'-Chitobiosyldiphosphodolichol => (GlcNAc)2 (Man)1 (PP-Dol)1. GDP-D-mannose + N,N'-Chitobiosyldiphosphodolichol <=> GDP + G00003 (R05972, EC 2.4.1.142). Catalysed by beta-1,4-mannosyltransferase: ALG1 (109578685).
4) (GlcNAc)2 (Man)1 (PP-Dol)1 => (GlcNAc)2 (Man)2 (PP-Dol)1. GDP-D-mannose + G00003 <=> GDP + G00004 (R05973, EC 2.4.1.132). Catalysed by alpha-1,3/alpha-1,6-mannosyltransferase: ALG2 (109563080).
5) (GlcNAc)2 (Man)2 (PP-Dol)1 => (GlcNAc)2 (Man)3 (PP-Dol)1. GDP-D-mannose + G00004 <=> GDP + G00005 (R06238, EC 2.4.1.257). Catalysed by alpha-1,3/alpha-1,6-mannosyltransferase: ALG2.
6) (GlcNAc)2 (Man)3 (PP-Dol)1 => (GlcNAc)2 (Man)4 (PP-Dol)1. G00005 + GDP-D-mannose <=> G10526 + GDP (R06127, EC 2.4.1.131). Catalysed by alpha-1,2-mannosyltransferase: ALG11 (109566746).
7) (GlcNAc)2 (Man)4 (PP-Dol)1 => (GlcNAc)2 (Man)5 (PP-Dol)1. G10526 + GDP-D-mannose <=> G00006 + GDP (R06128, EC 2.4.1.131). Catalysed by alpha-1,2-mannosyltransferase: ALG11.
8) (GlcNAc)2 (Man)5 (PP-Dol)1 => (GlcNAc)2 (Man)6 (PP-Dol)1. Dolichyl phosphate D-mannose + G00006 <=> Dolichyl phosphate + G10595 (R06258, EC 2.4.1.258). Catalysed by alpha-1,3-mannosyltransferase: ALG3 (109557412).
9) (GlcNAc)2 (Man)6 (PP-Dol)1 => (GlcNAc)2 (Man)7 (PP-Dol)1. Dolichyl phosphate D-mannose + G10595 <=> Dolichyl phosphate + G10596 (R06259, EC 2.4.1.259). Catalysed by alpha-1,2-mannosyltransferase: ALG9 (109568790).
10) (GlcNAc)2 (Man)7 (PP-Dol)1 => (GlcNAc)2 (Man)8 (PP-Dol)1. Reaction R06260. No gene is listed for this step.
11) (GlcNAc)2 (Man)8 (PP-Dol)1 => (GlcNAc)2 (Man)9 (PP-Dol)1. Dolichyl phosphate D-mannose + G10597 <=> Dolichyl phosphate + G00007 (R06261, EC 2.4.1.261). Catalysed by alpha-1,2-mannosyltransferase: ALG9.
12) From the substrate of step 1: Dolichyl phosphate => Dolichyl beta-D-glucosyl phosphate. UDP-glucose + Dolichyl phosphate <=> UDP + Dolichyl beta-D-glucosyl phosphate (R01005, EC 2.4.1.117). Catalysed by dolichyl-phosphate beta-glucosyltransferase: ALG5 (109566770).
13) Dolichyl beta-D-glucosyl phosphate + (GlcNAc)2 (Man)9 (PP-Dol)1 => (Glc)1 (GlcNAc)2 (Man)9 (PP-Dol)1. Dolichyl D-glucosyl phosphate + G00007 <=> Dolichyl phosphate + G10598 (R06262, EC 2.4.1.267). Catalysed by alpha-1,3-glucosyltransferase: ALG6 (109556210).
14) (Glc)1 (GlcNAc)2 (Man)9 (PP-Dol)1 => (Glc)2 (GlcNAc)2 (Man)9 (PP-Dol)1. Dolichyl D-glucosyl phosphate + G10598 <=> Dolichyl phosphate + G10599 (R06263, EC 2.4.1.265). Catalysed by alpha-1,3-glucosyltransferase: ALG8 (109554316).
15) (Glc)2 (GlcNAc)2 (Man)9 (PP-Dol)1 => (Glc)3 (GlcNAc)2 (Man)9 (PP-Dol)1. Dolichyl D-glucosyl phosphate + G10599 <=> Dolichyl phosphate + G00008 (R06264, EC 2.4.1.256). Catalysed by alpha-1,2-glucosyltransferase: ALG10 (109559540).

## N-glycan precursor trimming (module M00073, partly present)
1) (Glc)3 (GlcNAc)2 (Man)9 (Asn)1 => (Glc)2 (GlcNAc)2 (Man)9 (Asn)1. H2O + G00009 <=> beta-D-Glucose + G00171 (R05979, EC 3.2.1.106). Catalysed by mannosyl-oligosaccharide glucosidase: MOGS (109565909).
2) (Glc)2 (GlcNAc)2 (Man)9 (Asn)1 => (Glc)1 (GlcNAc)2 (Man)9 (Asn)1. H2O + G00171 <=> D-Glucose + G00010 (R05980, EC 3.2.1.207). Catalysed by mannosyl-oligosaccharide alpha-1,3-glucosidase: GANAB (109554357).
3) (Glc)1 (GlcNAc)2 (Man)9 (Asn)1 => (GlcNAc)2 (Man)9 (Asn)1. H2O + G00010 <=> D-Glucose + G00011 (R05981, EC 3.2.1.207). Catalysed by mannosyl-oligosaccharide alpha-1,3-glucosidase: GANAB.
4) (GlcNAc)2 (Man)9 (Asn)1 => (GlcNAc)2 (Man)8 (Asn)1. Reaction R06722. No gene is listed for this step.
5) (GlcNAc)2 (Man)8 (Asn)1 => (GlcNAc)2 (Man)5 (Asn)1. G10694 + 3 H2O <=> G00012 + 3 D-Mannose (R12479, EC 3.2.1.113). Catalysed by mannosyl-oligosaccharide alpha-1,2-mannosidase: 109555865, MAN1A1 (109563775), 109563776, MAN1C1 (109576096).

## Further reactions
  (Glc)3 (GlcNAc)2 (Man)9 (PP-Dol)1 + Protein asparagine => Dolichyl diphosphate + (Glc)3 (GlcNAc)2 (Man)9 (Asn)1. Protein asparagine + G00008 <=> Dolichyl diphosphate + G00009 (R05976, EC 2.4.99.18). Catalysed by dolichyl-diphosphooligosaccharide---protein glycosyltransferase subunit 4: OST4 (109566303); dolichyl-diphosphooligosaccharide---protein glycosyltransferase: STT3A (109554454), STT3B (109576183); dolichyl-diphosphooligosaccharide---protein glycosyltransferase subunit 1 (ribophorin I): RPN1 (109576280); dolichyl-diphosphooligosaccharide---protein glycosyltransferase subunit 2 (ribophorin II): RPN2 (109567694); dolichyl-diphosphooligosaccharide---protein glycosyltransferase subunit DAD1/OST2: DAD1 (109564827); dolichyl-diphosphooligosaccharide---protein glycosyltransferase subunit DDOST/WBP1: DDOST (109574281); dolichyl-diphosphooligosaccharide---protein glycosyltransferase subunit MAGT1/TUSC3: TUSC3 (109553327), 109556916; oligosaccharyltransferase complex subunit OSTC: OSTC (109560263); transmembrane protein 258: TMEM258 (109554599); dolichyl-diphosphooligosaccharide--protein glycosyltransferase subunit KCP2: KRTCAP2 (109553737).
  Dolichol => Dolichyl phosphate. CTP + Dolichol <=> CDP + Dolichyl phosphate (R01018, EC 2.7.1.108). Catalysed by dolichol kinase: DOLK (109566530).
  GDP-mannose + Dolichyl phosphate => Dolichyl phosphate D-mannose. GDP-mannose + Dolichyl phosphate <=> GDP + Dolichyl phosphate D-mannose (R01009, EC 2.4.1.83). Catalysed by dolichol-phosphate mannosyltransferase: DPM1 (109567552); dolichol phosphate-mannose biosynthesis regulatory protein: DPM2 (109566494); dolichol-phosphate mannosyltransferase subunit 3: DPM3 (109553761).
  (GlcNAc)2 (Man)5 (Asn)1 => (GlcNAc)3 (Man)5 (Asn)1. UDP-N-acetyl-D-glucosamine + G00012 <=> UDP + G00013 (R05983, EC 2.4.1.101). Catalysed by alpha-1,3-mannosyl-glycoprotein beta-1,2-N-acetylglucosaminyltransferase: MGAT1 (109561934), 109561946.
  Dolichyl diphosphate => Dolichyl phosphate. Dolichyl diphosphate + H2O <=> Dolichyl phosphate + Orthophosphate (R01004, EC 3.6.1.43). Catalysed by dolichyldiphosphatase: DOLPP1 (109566533).
  Polyprenol => Dolichol. Dolichol + NADP+ <=> Polyprenol + NADPH + H+ (R12299, EC 1.3.1.94). Catalysed by 3-oxo-5-alpha-steroid 4-dehydrogenase 3 / polyprenol reductase: SRD5A3 (109560479).
  ditrans,polycis-Polyprenal => Dolichal. Dolichal + NADP+ <=> ditrans,polycis-Polyprenal + NADPH + H+ (R13444, EC 1.3.1.94). Catalysed by 3-oxo-5-alpha-steroid 4-dehydrogenase 3 / polyprenol reductase: SRD5A3.

## Interactions and regulation (reference wiring, genes placed by orthology)
  Key: -> activation, -| inhibition, => induced expression, =| repressed expression, --- binding, -+- dissociation, ..> indirect effect, -/- lost interaction, ... state change.
  MAN1A1 group (MAN1A1, MAN1C1, 109555865 [MAN1A_C], 109563776 [MAN1A_C]) is linked to MGAT1/109561946 [MGAT1] (relation type not given)

## Other genes on the map
  ST6GAL2 (109566122): beta-galactoside alpha-2,6-sialyltransferase 2 [K00779; EC 2.4.3.1]

## Modules complete in this genome
  N-glycosylation by oligosaccharyltransferase (M00072)
  N-glycan biosynthesis, complex type (M00075)
